Yersinia pestis CO92: enzymatic reactions outside pathways, EC 2.4

Source: YPES214092Cyc

Reactions:
- a purine ribonucleoside + arsenate <=> a purine base + ribose-1-arsenate (EC 2.4.2.1; RXN-7001)
   enzyme: purine nucleoside phosphorylase, encoded by deoD (YPO0440), xapA (YPO1171)
- n α-amylose <=> n amylopectin + n H2O (EC 2.4.1.18; RXN-14372)
   enzyme: glycogen branching protein, encoded by glgB (YPO3942)
- undecaprenyl-diphospho-N-acetylmuramoyl-L-alanyl-γ-D-glutamyl-L-lysyl- D-alanyl-D-alanine + UDP-N-acetyl-α-D-glucosamine <=> H+ + undecaprenyldiphospho-N-acetyl-(N-acetylglucosaminyl)muramoyl-L-alanyl-γ-D-glutamyl-L-lysyl-D-alanyl-D-alanine + UDP (EC 2.4.1.227; RXN-8976)
   enzyme: undecaprenyldiphospho-muramoylpentapeptide beta-N- acetylglucosaminyltransferase, encoded by murG (YPO0555)
- undecaprenyl-diphospho-N-acetylmuramoyl-L-alanyl-γ-D-glutamyl-L-lysyl- D-alanine + UDP-N-acetyl-α-D-glucosamine <=> H+ + undecaprenyl-diphospho-(N-acetylglucosamine)-N-acetylmuramoyl-L-alanyl-γ-D-glutamyl-L-lysyl-D-alanine + UDP (EC 2.4.1.227; RXN-11346)
   enzyme: undecaprenyldiphospho-muramoylpentapeptide beta-N- acetylglucosaminyltransferase, encoded by murG (YPO0555)
- a purine ribonucleoside + phosphate <=> a purine base + α-D-ribose-1-phosphate (EC 2.4.2.1; PNP-RXN)
   enzyme: purine nucleoside phosphorylase, encoded by deoD (YPO0440), xapA (YPO1171)
- maltopentaose + D-glucopyranose <=> maltotetraose + maltose (EC 2.4.1.25; RXN-14260)
   enzyme: 4-alpha-glucanotransferase, encoded by malQ (YPO0126)
- a linear malto-oligosaccharide + phosphate <=> α-D-glucose 1-phosphate + a linear malto-oligosaccharide (EC 2.4.1.1; RXN-12392)
   enzyme: glycogen phosphorylase, encoded by glgP (YPO3938)
- n 1,4-α-D-glucan <=> n starch + n H2O (EC 2.4.1.18; RXN-7710)
   enzyme: glycogen branching protein, encoded by glgB (YPO3942)
- UDP-α-D-glucose + a dihydroceramide <=> a β-D-glucosyl-N-acylsphinganine + UDP + H+ (EC 2.4.1.80; RXN-7793)
   enzyme: glycosyl transferase, encoded by YPO1983
- a long-linear α-D-glucan + phosphate <=> a long-linear α-D-glucan + α-D-glucose 1-phosphate (EC 2.4.1.1; RXN-1826)
   enzyme: glycogen phosphorylase, encoded by glgP (YPO3938)
- maltoheptaose + phosphate <=> maltohexaose + α-D-glucose 1-phosphate (EC 2.4.1.1; RXN-14286)
   enzyme: glycogen phosphorylase, encoded by glgP (YPO3938)
- a glucan + D-glucopyranose <=> a glucan + maltotriose (EC 2.4.1.25; RXN-12391)
   enzyme: 4-alpha-glucanotransferase, encoded by malQ (YPO0126)
- a maltodextrin + phosphate <=> a maltodextrin + α-D-glucose 1-phosphate (EC 2.4.1.1; RXN-12171)
   enzyme: glycogen phosphorylase, encoded by glgP (YPO3938)
- a plant soluble heteroglycan + phosphate <=> a plant soluble heteroglycan + α-D-glucose 1-phosphate (EC 2.4.1.1; RXN-14353)
   enzyme: glycogen phosphorylase, encoded by glgP (YPO3938)
- maltopentaose + phosphate <=> α-D-glucose 1-phosphate + maltotetraose (EC 2.4.1.1; RXN-14284)
   enzyme: glycogen phosphorylase, encoded by glgP (YPO3938)
- a glucosylated glycogenin <=> a glycogen (EC 2.4.1.18; RXN-7669)
   enzyme: glycogen branching protein, encoded by glgB (YPO3942)
- a 1,4-α-D-glucan + phosphate <=> a 1,4-α-D-glucan + α-D-glucose 1-phosphate (EC 2.4.1.1; RXN0-5184)
   enzyme: glycogen phosphorylase, encoded by glgP (YPO3938)
- n 1,4-α-D-glucan <=> a (1,6)-α-D-glucosyl-(1,4)-α-glucan + n H2O (EC 2.4.1.18; RXN-14371)
   enzyme: glycogen branching protein, encoded by glgB (YPO3942)
- a purine 2'-deoxyribonucleoside + phosphate <=> a purine base + 2-deoxy-α-D-ribose 1-phosphate (EC 2.4.2.1; RXN-14029)
   enzyme: purine nucleoside phosphorylase, encoded by deoD (YPO0440), xapA (YPO1171)
- a plant soluble heteroglycan + β-D-glucose <=> a plant soluble heteroglycan + maltose (EC 2.4.1.25; RXN-14354)
   enzyme: 4-alpha-glucanotransferase, encoded by malQ (YPO0126)
- a guanine34 in tRNA + queuine + H+ <=> a queuosine34 in tRNA + guanine (EC 2.4.2.29; QUEUOSINE-TRNA-RIBOSYLTRANSFERASE-RXN)
   enzyme: queuine tRNA-ribosyltransferase, encoded by tgt (YPO3191)
- maltohexaose + phosphate <=> maltopentaose + α-D-glucose 1-phosphate (EC 2.4.1.1; RXN-14285)
   enzyme: glycogen phosphorylase, encoded by glgP (YPO3938)
- a maltodextrin + α-D-glucose <=> a maltodextrin + maltose (EC 2.4.1.25; RXN-12193)
   enzyme: 4-alpha-glucanotransferase, encoded by malQ (YPO0126)
- 5-amino-1-(5-phospho-D-ribosyl)imidazole-4-carboxamide + diphosphate <=> 5-amino-4-imidazolecarboxyamide + 5-phospho-α-D-ribose 1-diphosphate (EC 2.4.2.7; RXN-14270)
   enzyme: adenine phosphoribosyltransferase, encoded by YPO4019, apt (YPO3123)
- a glycogen + phosphate <=> α-D-glucose 1-phosphate + maltotetraose (EC 2.4.1.1; GLYMALTOPHOSPHORYL-RXN)
   enzyme: glycogen phosphorylase, encoded by glgP (YPO3938)
- 5'-deoxy-5'-fluoroadenosine + phosphate <=> adenine + 5-fluoro-5-deoxy-D-ribose 1-phosphate (EC 2.4.2.1; RXN-11743)
   enzyme: purine nucleoside phosphorylase, encoded by xapA (YPO1171), deoD (YPO0440)
- UDP-α-D-glucose + a sphingosine ceramide + H+ <=> a β-D-glucosyl-N-acylsphinganine + UDP (EC 2.4.1.80; CERAMIDE-GLUCOSYLTRANSFERASE-RXN)
   enzyme: glycosyl transferase, encoded by YPO1983
- 5'-deoxy-5'-chloroadenosine + phosphate <=> 5-chloro-5-deoxyribose 1-phosphate + adenine (EC 2.4.2.1; RXN-11715)
   enzyme: purine nucleoside phosphorylase, encoded by deoD (YPO0440), xapA (YPO1171)
- queuosine at position 34 of a tRNAAsp + ATP + L-glutamate <=> glutamyl-queuosine at position 34 of a tRNAAsp + AMP + diphosphate + 2 H+ (EC 2.4.1; RXN0-5422)
   enzyme: glutamyl-Q tRNA(Asp) synthetase, encoded by yadB (YPO3398)
- a long-linear α-D-glucan + α-D-glucose <=> a short glucan + a short glucan (EC 2.4.1.25; RXN-1828)
   enzyme: 4-alpha-glucanotransferase, encoded by malQ (YPO0126)
- maltohexaose + β-D-glucose <=> maltopentaose + maltose (EC 2.4.1.25; RXN-14261)
   enzyme: 4-alpha-glucanotransferase, encoded by malQ (YPO0126)
